Organism: Rattus norvegicus (translated from human by orthology)

Regulation collected from pathway and interaction resources:
E2f4 regulates transcription of [this gene product] [HTRIdb; PMID 17531812]
Binding partners, no direction known: Abl1 [DOMINO, SPIKE; PMID 17474147]; Fyn [DOMINO, SPIKE; PMID 17474147]; Nck1 [DOMINO, SPIKE; PMID 17474147]

Target: Scarf2
Identifier: D3ZBQ5